Pathway: Base excision repair - Devosia ginsengisoli
KEGG pathway dea03410
Organism: Devosia ginsengisoli (Prokaryotes > Bacteria > Alphaproteobacteria > Devosia)
Genes are placed on KEGG's reference pathway by orthology. The organism may not use every step.
Class: Genetic Information Processing > Replication and repair

Base excision repair (BER) is the predominant DNA damage repair pathway for the processing of small base lesions, derived from oxidation and alkylation damages. BER is normally defined as DNA repair initiated by lesion-specific DNA glycosylases and completed by either of the two sub-pathways: short-patch BER where only one nucleotide is replaced and long-patch BER where 2-13 nucleotides are replaced. Each sub-pathway of BER relies on the formation of protein complexes that assemble at the site of the DNA lesion and facilitate repair in a coordinated fashion. This process of complex formation appears to provide an increase in specificity and efficiency to the BER pathway, thereby facilitating the maintenance of genome integrity by preventing the accumulation of highly toxic repair intermediates.

Genes
  nth (FPZ08_16460): endonuclease III [K10773; EC 3.2.2.-, 4.2.99.18]
  mutY (FPZ08_00915): A/G-specific adenine glycosylase [K03575; EC 3.2.2.31]
  FPZ08_20730: DNA-3-methyladenine glycosylase [K03652; EC 3.2.2.21]
  mutM (FPZ08_17315): bifunctional DNA-formamidopyrimidine glycosylase/DNA-(apurinic or apyrimidinic site) lyase [K10563; EC 3.2.2.23, 4.2.99.18]
  FPZ08_13985: DNA-3-methyladenine glycosylase 2 family protein [K01247; EC 3.2.2.21]
  FPZ08_00355: DNA-3-methyladenine glycosylase I [K01246; EC 3.2.2.20]
  FPZ08_00990: uracil-DNA glycosylase [K21929; EC 3.2.2.27]
  xth (FPZ08_04450): exodeoxyribonuclease III [K01142; EC 3.1.11.2]
  xth (FPZ08_14590): exodeoxyribonuclease III [K01142; EC 3.1.11.2]
  FPZ08_16255: exodeoxyribonuclease III [K01142; EC 3.1.11.2]
  polA (FPZ08_18440): DNA polymerase I [K02335; EC 2.7.7.7]
  recJ (FPZ08_04160): single-stranded-DNA-specific exonuclease RecJ [K07462; EC 3.1.-.-]
  ligA (FPZ08_09055): NAD-dependent DNA ligase LigA [K01972; EC 6.5.1.2]
